Monobactam biosynthesis - Roseovarius mucosus
KEGG pathway rmm00261
Organism: Roseovarius mucosus (Prokaryotes > Bacteria > Alphaproteobacteria > Roseovarius)
Projected from a reference pathway through KEGG orthologs, so not all of it need apply to this organism.
Only part of this genome's gene assignments is listed here.
Class: Metabolism > Biosynthesis of other secondary metabolites

Monobactams are beta-lactam antibiotics containing a monocyclic beta-lactam nucleus, which is structurally different from penicillin and cephalosporin core structures with another fused ring. This diagram shows biosynthesis of nocardicin A, a naturally occurring monobactam, via the pentapeptide formed by condensation of L-4-hydroxyphenylglycine (L-pHPG), L-arginine and L-serine. Other naturally occurring monobactams are also shown but the biosynthetic pathway is not yet fully characterized. Sulfazecin and other 3-aminomonobactamic acid derivatives are derived from serine or threonine, and tabtoxinine-beta-lactam is a phytotoxin. Aztreonam, a synthetic monobactam originally isolated as SQ 26,180 from Chromobacterium violaceum, is the first clinically used monobactam.

Reactions:
- L-Aspartate => 4-Phospho-L-aspartate. ATP + L-Aspartate <=> ADP + 4-Phospho-L-aspartate (R00480, EC 2.7.2.4). Catalysed by aspartate kinase: ROSMUCSMR3_01115, ask (ROSMUCSMR3_02176).
- Sulfate => Adenylyl sulfate. ATP + Sulfate <=> Diphosphate + Adenylyl sulfate (R00529, EC 2.7.7.4). Catalysed by sulfate adenylyltransferase: sat_cysC (ROSMUCSMR3_01742).
- Pyruvate + L-Aspartate 4-semialdehyde => (2S,4S)-4-Hydroxy-2,3,4,5-tetrahydrodipicolinate. L-Aspartate 4-semialdehyde + Pyruvate <=> (2S,4S)-4-Hydroxy-2,3,4,5-tetrahydrodipicolinate + H2O (R10147, EC 4.3.3.7). Catalysed by 4-hydroxy-tetrahydrodipicolinate synthase: dapA (ROSMUCSMR3_01740).
- (2S,4S)-4-Hydroxy-2,3,4,5-tetrahydrodipicolinate => 2,3,4,5-Tetrahydrodipicolinate. 2,3,4,5-Tetrahydrodipicolinate + NAD+ + H2O <=> (2S,4S)-4-Hydroxy-2,3,4,5-tetrahydrodipicolinate + NADH + H+ (R04198, EC 1.17.1.8). Catalysed by 4-hydroxy-tetrahydrodipicolinate reductase: dapB (ROSMUCSMR3_03006).
- (2S,4S)-4-Hydroxy-2,3,4,5-tetrahydrodipicolinate => 2,3,4,5-Tetrahydrodipicolinate. 2,3,4,5-Tetrahydrodipicolinate + NADP+ + H2O <=> (2S,4S)-4-Hydroxy-2,3,4,5-tetrahydrodipicolinate + NADPH + H+ (R04199, EC 1.17.1.8). Catalysed by 4-hydroxy-tetrahydrodipicolinate reductase: dapB.

Other genes on the map:
- asd2 (ROSMUCSMR3_01944): aspartate-semialdehyde dehydrogenase [K00133; EC 1.2.1.11]
